# Pinene, camphor and geraniol degradation - Streptomyces griseorubiginosus
KEGG pathway sge00907
Organism: Streptomyces griseorubiginosus (Prokaryotes > Bacteria > Actinomycetota > Streptomyces)
The steps and any description are KEGG's general ones. This genome's genes are matched to them by orthology.
Class: Metabolism > Metabolism of terpenoids and polyketides

Reactions
- 3-Hydroxy-3-(4-methylpent-3-en-1-yl)glutaryl-CoA => 7-Methyl-3-oxo-6-octenoyl-CoA. 3-Hydroxy-3-(4-methylpent-3-en-1-yl)glutaryl-CoA <=> 7-Methyl-3-oxo-6-octenoyl-CoA + Acetate (R08090, EC 4.1.3.4). Catalysed by hydroxymethylglutaryl-CoA lyase: yngG (DWG14_05330).
- 7-Methyl-3-oxo-6-octenoyl-CoA => 5-Methylhex-4-enoyl-CoA. 7-Methyl-3-oxo-6-octenoyl-CoA + CoA <=> 5-Methylhex-4-enoyl-CoA + Acetyl-CoA (R08091, EC 2.3.1.16). Catalysed by acetyl-CoA acyltransferase: paaJ_2 (DWG14_02094), fadA5_1 (DWG14_05956), fadA_2 (DWG14_07171), fadA5_2 (DWG14_08127).
- (2E)-5-Methylhexa-2,4-dienoyl-CoA => 3-Hydroxy-5-methylhex-4-enoyl-CoA. (2E)-5-Methylhexa-2,4-dienoyl-CoA + H2O <=> 3-Hydroxy-5-methylhex-4-enoyl-CoA (R08093, EC 4.2.1.17). Catalysed by enoyl-CoA hydratase: echA8_1 (DWG14_02685); 3-hydroxyacyl-CoA dehydrogenase / enoyl-CoA hydratase / 3-hydroxybutyryl-CoA epimerase: fadJ_1 (DWG14_01433).
- 3-Hydroxy-5-methylhex-4-enoyl-CoA => 5-Methyl-3-oxo-4-hexenoyl-CoA. 3-Hydroxy-5-methylhex-4-enoyl-CoA + NAD+ <=> 5-Methyl-3-oxo-4-hexenoyl-CoA + NADH + H+ (R08094, EC 1.1.1.35). Catalysed by 3-hydroxyacyl-CoA dehydrogenase / enoyl-CoA hydratase / 3-hydroxybutyryl-CoA epimerase: fadJ_1.
- 5-Methyl-3-oxo-4-hexenoyl-CoA => 3-Methylcrotonyl-CoA. 5-Methyl-3-oxo-4-hexenoyl-CoA + CoA <=> 3-Methylcrotonyl-CoA + Acetyl-CoA (R08095, EC 2.3.1.16). Catalysed by acetyl-CoA acyltransferase: paaJ_2, fadA5_1, fadA_2, fadA5_2.
- cis-2-Methyl-5-isopropylhexa-2,5-dienoyl-CoA => 3-Hydroxy-2,6-dimethyl-5-methylene-heptanoyl-CoA. cis-2-Methyl-5-isopropylhexa-2,5-dienoyl-CoA + H2O <=> 3-Hydroxy-2,6-dimethyl-5-methylene-heptanoyl-CoA (R06411, EC 4.2.1.17). Catalysed by enoyl-CoA hydratase: echA8_1; 3-hydroxyacyl-CoA dehydrogenase / enoyl-CoA hydratase / 3-hydroxybutyryl-CoA epimerase: fadJ_1.
- trans-2-Methyl-5-isopropylhexa-2,5-dienoyl-CoA => 3-Hydroxy-2,6-dimethyl-5-methylene-heptanoyl-CoA. trans-2-Methyl-5-isopropylhexa-2,5-dienoyl-CoA + H2O <=> 3-Hydroxy-2,6-dimethyl-5-methylene-heptanoyl-CoA (R06412, EC 4.2.1.17). Catalysed by enoyl-CoA hydratase: echA8_1; 3-hydroxyacyl-CoA dehydrogenase / enoyl-CoA hydratase / 3-hydroxybutyryl-CoA epimerase: fadJ_1.
